Organism: Mus musculus (translated from human by orthology)

Regulation collected from pathway and interaction resources:
Signalling regulators without a cited paper, each inhibits [this gene product]: Hdac1, Mbd3, Mta3 [Wang]
Runx2 (Runt-related transcription factor 2) induces transcription of [this gene product] [SIGNOR, TRRUST, DoRothEA confidence D; PMID 22641097]

Target: Snai3
Identifier: Q9QY31
Protein name: Zinc finger protein SNAI3